Fatty acid biosynthesis in Hymenobacter rubripertinctus

Class: Lipid metabolism. Proteins placed by automatic annotation (unreviewed entries).

Member: beta-ketoacyl-[acyl-carrier-protein] synthase III (EC 2.3.1.180). Genes: fabH (D0T11_02530, A0A418R7G8), fabH (D0T11_02050, A0A418R8Z9)
  malonyl-[ACP] + acetyl-CoA + H(+) = 3-oxobutanoyl-[ACP] + CO2 + CoA [RHEA:12080]
Member: 3-oxoacyl-[acyl-carrier-protein] reductase (EC 1.1.1.100). Genes: fabG (D0T11_08845, A0A418R036)
  a (3R)-hydroxyacyl-[ACP] + NADP(+) = a 3-oxoacyl-[ACP] + NADPH + H(+) [RHEA:17397]
Member: beta-ketoacyl-[acyl-carrier-protein] synthase I (EC 2.3.1.41); beta-ketoacyl-[acyl-carrier-protein] synthase II (EC 2.3.1.179). Genes: fabF (D0T11_15895, A0A418QRF7)
  a fatty acyl-[ACP] + malonyl-[ACP] + H(+) = a 3-oxoacyl-[ACP] + holo-[ACP] + CO2 [RHEA:22836]
  (9Z)-hexadecenoyl-[ACP] + malonyl-[ACP] + H(+) = 3-oxo-(11Z)-octadecenoyl-[ACP] + holo-[ACP] + CO2 [RHEA:55040]
Other members. Genes: acpP (D0T11_15890, A0A418QRI0), accB (D0T11_02520, A0A418R770)
